Organism: Rattus norvegicus (translated from human by orthology)
Evidence: text mining, prediction, high-throughput screens or automatic expansion of pathway diagrams; not curated as such by hand

Text-mined or predicted regulation:
- Transcription factors without a cited paper, each regulates transcription of [this gene product]: A0A8I5ZMQ8, Foxa1, Gata2, Gata3, Mitf [PAZAR, DoRothEA confidence D]; Foxj2 [ReMap, DoRothEA confidence D]

Target: Cimap3
Identifier: D3ZDE7